Pathway: Endocytosis - Vidua macroura (Pin-tailed whydah)
KEGG pathway vmc04144
Organism: Vidua macroura (Pin-tailed whydah) (Eukaryotes > Animals > Birds > Passeriformes)
Genes are placed on KEGG's reference pathway by orthology. The organism may not use every step.
Only part of this genome's gene assignments is listed here.
Class: Cellular Processes > Transport and catabolism

Endocytosis is a mechanism for cells to remove ligands, nutrients, and plasma membrane (PM) proteins, and lipids from the cell surface, bringing them into the cell interior. Transmembrane proteins entering through clathrin-dependent endocytosis (CDE) have sequences in their cytoplasmic domains that bind to the APs (adaptor-related protein complexes) and enable their rapid removal from the PM. In addition to APs and clathrin, there are numerous accessory proteins including dynamin. Depending on the various proteins that enter the endosome membrane, these cargoes are sorted to distinct destinations. Some cargoes, such as nutrient receptors, are recycled back to the PM. Ubiquitylated membrane proteins, such as activated growth-factor receptors, are sorted into intraluminal vesicles and eventually end up in the lysosome lumen via multivesicular endosomes (MVEs). There are distinct mechanisms of clathrin-independent endocytosis (CIE) depending upon the cargo and the cell type.

[Interactions and regulation (reference wiring, genes placed by orthology)]
* TGFBR1/TGFBR2/128810301 [TGFBR2] phosphorylates SMAD2/SMAD3/128822722 [SMAD2].
* The complex of SH3KBP1 + SH3GLB1 + CBL binds EGFR group (EGFR, PDGFRA, FGFR2, FGFR3, FGFR4, IGF1R).
* The complex of EPN2/EPN3 + EPS15/EPS15L1 binds EGFR group.
* CBL group (CBL, NEDD4, NEDD4L, MDM2, TRAF6, ITCH) ubiquitinates EGFR group.
* The complex of GRK7 group (GRK7, GRK4, GRK5, GRK6) + ARRB1 phosphorylates CXCR4/128818702 [CCR5]/128810047 [CXCR2].
* RHOA binds IL2RB/128807578 [IL2RA].
* SRC phosphorylates CAV1/CAV2/CAV3.
* RAB11FIP5/RAB11FIP2/RAB11FIP1 binds RAB11A/128820301 [RAB11A].
* VPS45 binds RBSN.
* RBSN binds RAB4A.
* RAB4A binds RUFY2/RUFY1.
* CHMP1A/CHMP1B binds CHMP2A.

[Genes]
* PIP5K1C (128819226): 1-phosphatidylinositol-4-phosphate 5-kinase [K00889; EC 2.7.1.68]
* PIP5K1B (128821674): 1-phosphatidylinositol-4-phosphate 5-kinase [K00889; EC 2.7.1.68]
* GRK7 (128812025): rhodopsin kinase [K00909; EC 2.7.11.14]
* PLD1 (128812078): phospholipase D1/2 [K01115; EC 3.1.4.4]
* DNM3 (128811317): dynamin 1/3 [K01528; EC 3.6.5.5]
* DNM1 (128817781): dynamin 1/3 [K01528; EC 3.6.5.5]
* TRAF6 (128808984): TNF receptor-associated factor 6 [K03175; EC 2.3.2.27]
* HSPA8 (128818045): heat shock 70kDa protein 1/6/8 [K03283]
* 128818702: C-C chemokine receptor type 5 [K04180]
* CXCR4 (128810330): C-X-C chemokine receptor type 4 [K04189]
* PARD3 (128804770): partitioning defective protein 3 [K04237]
* EGFR (128812050): epidermal growth factor receptor [K04361; EC 2.7.10.1]
* PDGFRA (128806159): platelet-derived growth factor receptor alpha [K04363; EC 2.7.10.1]
* 128810301: TGF-beta receptor type-2 [K04388; EC 2.7.11.30]
* TGFBR2 (128817220): TGF-beta receptor type-2 [K04388; EC 2.7.11.30]
* CDC42 (128818395): cell division control protein 42 [K04393]
* ARRB1 (128802993): beta-arrestin [K04439]
* SMAD2 (128821982): mothers against decapentaplegic homolog 2 [K04500]
* 128822722: mothers against decapentaplegic homolog 2 [K04500]
* RHOA (128813882): Ras homolog gene family, member A [K04513]
* CLTB (128814725): clathrin light chain B [K04645]
* CLTCL1 (128816337): clathrin heavy chain [K04646]
* CLTC (128817361): clathrin heavy chain [K04646]
* TGFBR1 (128806521): TGF-beta receptor type-1 [K04674; EC 2.7.11.30]
* ZFYVE9 (128811166): MAD, mothers against decapentaplegic interacting protein [K04679]
* ZFYVE16 (128821451): MAD, mothers against decapentaplegic interacting protein [K04679]
* CBL (128818003): E3 ubiquitin-protein ligase CBL [K04707; EC 2.3.2.27]
* 128810047: C-X-C chemokine receptor type 2 [K05050]
* 128807578: interleukin 2 receptor alpha [K05068]
* IL2RB (128807602): interleukin 2 receptor beta [K05069]
* IGF1R (128813262): insulin-like growth factor 1 receptor [K05087; EC 2.7.10.1]
* FGFR2 (128810603): fibroblast growth factor receptor 2 [K05093; EC 2.7.10.1]
* FGFR3 (128806335): fibroblast growth factor receptor 3 [K05094; EC 2.7.10.1]
* FGFR4 (128815038): fibroblast growth factor receptor 4 [K05095; EC 2.7.10.1]
* ITCH (128816026): E3 ubiquitin-protein ligase Itchy [K05632; EC 2.3.2.26]
* SRC (128815840): tyrosine-protein kinase Src [K05704; EC 2.7.10.2]
* GIT1 (128817350): G protein-coupled receptor kinase interactor 1 [K05737]
* ARPC5 (128811739): actin related protein 2/3 complex, subunit 5 [K05754]
* ARPC5L (128817561): actin related protein 2/3 complex, subunit 5 [K05754]
* ARPC4 (128814171): actin related protein 2/3 complex, subunit 4 [K05755]
* ARPC1A (128815347): actin related protein 2/3 complex, subunit 1A/1B [K05757]
* ARPC1B (128815626): actin related protein 2/3 complex, subunit 1A/1B [K05757]
* ARPC2 (128810279): actin related protein 2/3 complex, subunit 2 [K05758]
* PRKCI (128812131): atypical protein kinase C iota type [K06069; EC 2.7.11.13]
* PARD6G (128807900): partitioning defective protein 6 [K06093]
* PARD6B (128815996): partitioning defective protein 6 [K06093]
* CAV1 (128807946): caveolin 1 [K06278]
* TFRC (128812371): transferrin receptor [K06503]
* IGF2R (128804636): insulin-like growth factor 2 receptor [K06564]
* MDM2 (128807249): E3 ubiquitin-protein ligase Mdm2 [K06643; EC 2.3.2.27]
* 128821260: MHC class I antigen [K06751]
* RAB4A (128804915): Ras-related protein Rab-4A [K07879]
* RAB5A (128804096): Ras-related protein Rab-5A [K07887]
* RAB5B (128802761): Ras-related protein Rab-5B [K07888]
* RAB5C (128819707): Ras-related protein Rab-5C [K07889]
* RAB7A (128814047): Ras-related protein Rab-7A [K07897; EC 3.6.5.2]
* RAB8A (128819492): Ras-related protein Rab-8A [K07901]
* RAB10 (128821144): Ras-related protein Rab-10 [K07903]
* RAB11A (128813460): Ras-related protein Rab-11A [K07904]
* 128820301: Ras-related protein Rab-11A [K07904]
* ARF1 (128803883): ADP-ribosylation factor 1/2 [K07937]
* ARF3 (128822847): ADP-ribosylation factor 3 [K07938]
* ARF4 (128813726): ADP-ribosylation factor 4 [K07939]
* ARF6 (128809403): ADP-ribosylation factor 6 [K07941]
* GRK4 (128806186): G protein-coupled receptor kinase [K08291; EC 2.7.11.16]
* GRK5 (128810988): G protein-coupled receptor kinase [K08291; EC 2.7.11.16]
* GRK6 (128814696): G protein-coupled receptor kinase [K08291; EC 2.7.11.16]
* DNAJC6 (128811181): DnaJ homolog subfamily C member 6 [K09526]
* CAPZA2 (128807144): F-actin-capping protein subunit alpha [K10364]
* CAPZA1 (128818773): F-actin-capping protein subunit alpha [K10364]
* CAPZB (128818461): F-actin-capping protein subunit beta [K10365]
* KIF5B (128806534): kinesin family member 5 (plus-end-directed kinesin ATPase) [K10396; EC 5.6.1.3]
* KIF5C (128810088): kinesin family member 5 (plus-end-directed kinesin ATPase) [K10396; EC 5.6.1.3]
* KIF5A (128822830): kinesin family member 5 (plus-end-directed kinesin ATPase) [K10396; EC 5.6.1.3]
* NEDD4 (128813436): E3 ubiquitin-protein ligase NEDD4 [K10591; EC 2.3.2.26]
* SH3GLB1 (128811537): endophilin-B1 [K11248]
* AP2A2 (128808611): AP-2 complex subunit alpha [K11824]
* AP2B1 (128817193): AP-2 complex subunit beta-1 [K11825]
* AP2M1 (128811931): AP-2 complex subunit mu-1 [K11826]
* AP2S1 (128802742): AP-2 complex subunit sigma-1 [K11827]
* USP8 (128813231): ubiquitin carboxyl-terminal hydrolase 8 [K11839; EC 3.4.19.12]
* STAMBP (128820179): STAM-binding protein [K11866; EC 3.4.19.12]
* HGS (128816634): hepatocyte growth factor-regulated tyrosine kinase substrate [K12182]
* TSG101 (128808941): ESCRT-I complex subunit TSG101 [K12183]
* VPS37A (128806076): ESCRT-I complex subunit VPS37 [K12185]
* VPS37C (128808587): ESCRT-I complex subunit VPS37 [K12185]
* VPS37B (128816467): ESCRT-I complex subunit VPS37 [K12185]
* VPS37D (128817251): ESCRT-I complex subunit VPS37 [K12185]
* VPS25 (128819913): ESCRT-II complex subunit VPS25 [K12189]
* CHMP2A (128802601): charged multivesicular body protein 2A [K12191]
* CHMP6 (128816713): charged multivesicular body protein 6 [K12195]
* CHMP1A (128812618): charged multivesicular body protein 1 [K12197]
* CHMP1B (128814480): charged multivesicular body protein 1 [K12197]
* CHMP5 (128815581): charged multivesicular body protein 5 [K12198]
* SH3KBP1 (128803805): SH3 domain-containing kinase-binding protein 1 [K12470]
* EPN2 (128815425): epsin [K12471]
* EPN3 (128816657): epsin [K12471]
* EPS15 (128811528): epidermal growth factor receptor substrate 15 [K12472]
* EPS15L1 (128819248): epidermal growth factor receptor substrate 15 [K12472]
* DAB2 (128822547): disabled homolog 2 [K12475]
* EHD4 (128808901): EH domain-containing protein 4 [K12477]
* EEA1 (128807234): early endosome antigen 1 [K12478]
* VPS45 (128820249): vacuolar protein sorting-associated protein 45 [K12479]
* RABEP1 (128817202): Rab GTPase-binding effector protein 1 [K12480]
* RBSN (128814084): rabenosyn-5 [K12481]
* RUFY2 (128810610): RUN and FYVE domain-containing protein 1/2 [K12482]
* RUFY1 (128814669): RUN and FYVE domain-containing protein 1/2 [K12482]
* RAB11FIP5 (128806060): Rab11 family-interacting protein 1/2/5 [K12484]
* RAB11FIP2 (128810714): Rab11 family-interacting protein 1/2/5 [K12484]
* RAB11FIP1 (128820005): Rab11 family-interacting protein 1/2/5 [K12484]
* SMAP1 (128804923): stromal membrane-associated protein [K12486]
* SMAP2 (128818891): stromal membrane-associated protein [K12486]
* GIT2 (128816593): G protein-coupled receptor kinase interactor 2 [K12487]
* ASAP1 (128804053): Arf-GAP with SH3 domain, ANK repeat and PH domain-containing protein [K12488]
* ASAP2 (128805840): Arf-GAP with SH3 domain, ANK repeat and PH domain-containing protein [K12488]
* ASAP3 (128819012): Arf-GAP with SH3 domain, ANK repeat and PH domain-containing protein [K12488]
* ACAP2 (128811920): Arf-GAP with coiled-coil, ANK repeat and PH domain-containing protein [K12489]
* ACAP3 (128818290): Arf-GAP with coiled-coil, ANK repeat and PH domain-containing protein [K12489]
* AGAP1 (128809705): Arf-GAP with GTPase, ANK repeat and PH domain-containing protein 1/3/4/5/6/9/11 [K12491]
* AGAP3 (128811434): Arf-GAP with GTPase, ANK repeat and PH domain-containing protein 1/3/4/5/6/9/11 [K12491]
* ARFGAP3 (128807224): ADP-ribosylation factor GTPase-activating protein 2/3 [K12493]
* ARFGAP2 (128808473): ADP-ribosylation factor GTPase-activating protein 2/3 [K12493]
* PSD (128810492): PH and SEC7 domain-containing protein [K12494]
* PSD2 (128814999): PH and SEC7 domain-containing protein [K12494]
* IQSEC3 (128806999): IQ motif and SEC7 domain-containing protein [K12495]
* IQSEC1 (128813811): IQ motif and SEC7 domain-containing protein [K12495]
* CAV2 (128807481): caveolin 2 [K12958]
* CAV3 (128813978): caveolin 3 [K12959]
* NEDD4L (128822664): E3 ubiquitin-protein ligase NEDD4-like [K13305; EC 2.3.2.26]
* 128803592: folate receptor [K13649]
* CHMP7 (128820170): charged multivesicular body protein 7 [K15053]
* ACTR2 (128804567): actin-related protein 2 [K17260]
* SNX4 (128810273): sorting nexin-4 [K17919]
* ARAP1 (128803713): Arf-GAP with Rho-GAP domain, ANK repeat and PH domain-containing protein 1 [K18439]
* ARAP2 (128806597): Arf-GAP with Rho-GAP domain, ANK repeat and PH domain-containing protein 2 [K18440]
* CYTH4 (128807561): cytohesin [K18441]
* CYTH3 (128815245): cytohesin [K18441]
* CYTH1 (128816724): cytohesin [K18441]
* ARFGEF2 (128815730): brefeldin A-inhibited guanine nucleotide-exchange protein [K18442]
* ARFGEF1 (128820046): brefeldin A-inhibited guanine nucleotide-exchange protein [K18442]
* GBF1 (128810491): Golgi-specific brefeldin A-resistance guanine nucleotide exchange factor 1 [K18443]
* WASHC1 (128807001): WASH complex subunit 1 [K18461]
* WASHC3 (128807363): WASH complex subunit 3 [K18463]
* WASHC5 (128807696): WASH complex subunit 5 [K18464]
* WASHC4 (128807155): WASH complex subunit 4 [K18465]
* VPS26A (128810574): vacuolar protein sorting-associated protein 26A/B [K18466]
* VPS26B (128818066): vacuolar protein sorting-associated protein 26A/B [K18466]
* VPS29 (128816274): vacuolar protein sorting-associated protein 29 [K18467]
* VPS35 (128812653): vacuolar protein sorting-associated protein 35 [K18468]
* ACTR3 (128810142): actin-related protein 3 [K18584]
* ACTR3B (128817836): actin-related protein 3 [K18584]
* SPART (128803330): spartin [K19366]
* SPG21 (128813609): maspardin [K19367]
* ZFYVE27 (128810749): protrudin [K19368]
* WIPF3 (128803832): WAS/WASL-interacting protein [K19475]
* WIPF1 (128809631): WAS/WASL-interacting protein [K19475]
* WIPF2 (128819950): WAS/WASL-interacting protein [K19475]
* IST1 (128812743): vacuolar protein sorting-associated protein IST1 [K19476]
* SMAD3 (128813215): mothers against decapentaplegic homolog 3 [K23605]
* WASL (128807634): neural Wiskott-Aldrich syndrome protein [K23612]
